A KEGG organism pathway
Organism: Ornithinimicrobium sp. INDO-MA30-4 (Prokaryotes > Bacteria > Actinomycetota > Ornithinimicrobium)
Projected from a reference pathway through KEGG orthologs, so not all of it need apply to this organism.
Only part of this genome's gene assignments is listed here.

Reactions:
Succinate <=> Fumarate. Quinone + Succinate <=> Hydroquinone + Fumarate (R02164, EC 1.3.5.1). Catalysed by succinate dehydrogenase iron-sulfur subunit: L0A91_00010.

Name of this pathway: Carbon fixation pathways in prokaryotes - Ornithinimicrobium sp. INDO-MA30-4
KEGG pathway ord00720
Class: Metabolism > Energy metabolism
